MapMan bin: Cell cycle organisation > mitosis and meiosis > sister chromatid separation > meiosis II spindle orientation
Species: Miscanthus sinensis
Database: MapMan bin assignment (PLAZA 5.0)
Identifier: 13.3.4.6
Parent bin: Cell cycle organisation > mitosis and meiosis > sister chromatid separation
Child terms with annotated genes: Cell cycle organisation > mitosis and meiosis > sister chromatid separation > meiosis II spindle orientation > regulatory protein (JASON) (5)

Cell cycle organisation > mitosis and meiosis > sister chromatid separation > meiosis II spindle orientation > regulatory protein (JASON) (5):
Misin07G053000, Misin08G053600, Misin10G081600, Misin18G223100, Misin19G216400
